Pentose and glucuronate interconversions - Raineyella fluvialis
KEGG pathway rain00040
Organism: Raineyella fluvialis (Prokaryotes > Bacteria > Actinomycetota > Raineyella)
Projected from a reference pathway through KEGG orthologs, so not all of it need apply to this organism.
Class: Metabolism > Carbohydrate metabolism

[Reactions]
* UDP-glucose <=> UDP-glucuronate. UDP-glucose + H2O + 2 NAD+ <=> UDP-glucuronate + 2 NADH + 2 H+ (R00286, EC 1.1.1.22). Catalysed by UDPglucose 6-dehydrogenase: Rai3103_06775.
* D-Xylulose <=> D-Xylulose 5-phosphate. ATP + D-Xylulose <=> ADP + D-Xylulose 5-phosphate (R01639, EC 2.7.1.17). Catalysed by xylulokinase: xylB (Rai3103_09360), Rai3103_05805, xylB (Rai3103_05925), Rai3103_03475.
* D-Glucose 1-phosphate => UDP-glucose. UTP + D-Glucose 1-phosphate <=> Diphosphate + UDP-glucose (R00289, EC 2.7.7.9). Catalysed by UTP--glucose-1-phosphate uridylyltransferase: Rai3103_10385, Rai3103_04310.
* D-Glucuronate <=> D-Fructuronate (R01482, EC 5.3.1.12). Catalysed by glucuronate isomerase: uxaC (Rai3103_12920), uxaC (Rai3103_05155).
* D-Fructuronate <=> D-Mannonate. D-Mannonate + NAD+ <=> D-Fructuronate + NADH + H+ (R02454, EC 1.1.1.57). Catalysed by fructuronate reductase: Rai3103_12925.
* D-Galacturonate <=> D-Tagaturonate (R01983, EC 5.3.1.12). Catalysed by glucuronate isomerase: uxaC.
* 3-Dehydro-L-gulonate => 3-Dehydro-L-gulonate 6-phosphate. 3-Dehydro-L-gulonate + ATP <=> 3-Dehydro-L-gulonate 6-phosphate + ADP (R07127, EC 2.7.1.53). Catalysed by L-xylulokinase: Rai3103_03460.
* L-Xylulose <=> L-Xylulose 5-phosphate. ATP + L-Xylulose <=> ADP + L-Xylulose 5-phosphate (R01901, EC 2.7.1.53). Catalysed by L-xylulokinase: Rai3103_03460.
* L-Xylulose 1-phosphate <=> Glycerone phosphate + Glycolaldehyde (R01785, EC 4.1.2.19). Catalysed by rhamnulose-1-phosphate aldolase: Rai3103_04430.
* L-Xylulose <=> L-Lyxose (R01906, EC 5.3.1.-). Catalysed by L-rhamnose isomerase / sugar isomerase: rhaI (Rai3103_04420).
* D-Xylose <=> D-Xylulose (R01432, EC 5.3.1.5). Catalysed by xylose isomerase: Rai3103_05930.
* D-Ribulose 5-phosphate <=> D-Xylulose 5-phosphate (R01529, EC 5.1.3.1). Catalysed by ribulose-phosphate 3-epimerase: rpe (Rai3103_13765).
* D-Ribulose 1-phosphate <=> Glycerone phosphate + Glycolaldehyde (R12696, EC 4.1.2.17). Catalysed by L-fuculose-phosphate aldolase: Rai3103_00370.
* L-Arabinose <=> L-Ribulose (R01761, EC 5.3.1.4). Catalysed by L-arabinose isomerase: araA (Rai3103_12135).
* L-Ribulose 5-phosphate <=> L-Xylulose 5-phosphate (R03244, EC 5.1.3.22). Catalysed by L-ribulose-5-phosphate 3-epimerase: Rai3103_07420.
* L-Ribulose 5-phosphate <=> D-Xylulose 5-phosphate (R05850, EC 5.1.3.4). Catalysed by L-ribulose-5-phosphate 4-epimerase: Rai3103_12115, Rai3103_05075.
